Trehalose biosynthesis in Kribbella solani

Class: Glycan biosynthesis. Proteins placed by automatic annotation (unreviewed entries).

Member: trehalose-phosphatase (EC 3.1.3.12). Genes: HDA44_004144 (A0A841DQ75)
  alpha,alpha-trehalose 6-phosphate + H2O = alpha,alpha-trehalose + phosphate [RHEA:23420]
Other members. Genes: HDA44_004579 (A0A841E1G7)
